Oxidative Phosphorylation in Lacunisphaera limnophila IG16b
Subsystem of EMBL GEMs Lacunisphaera limnophila IG16b, a genome-scale metabolic model of Lacunisphaera limnophila IG16b. It holds 8 reactions and 5 genes.
The model file names no subsystems; reactions are grouped by the subsystem or pathway that their identifiers have in BiGG, VMH, KEGG or MetaCyc, so a group may be only a fragment of its pathway.

reaction | equation | compartment | EC | gene rule | PMID
CA2abc: Calcium transport via ABC system | ATP [cytosol] + H2O [cytosol] + Calcium [extracellular space] => ADP [cytosol] + Calcium [cytosol] + H+ [cytosol] + Phosphate [cytosol] | several | 3.6.3.8 | - | -
GLCDe: Glucose dehydrogenase (ubiquinone-8 as acceptor) | Ubiquinone-8 [cytosol] + D-Glucose [extracellular space] + H2O [extracellular space] => Ubiquinol-8 [cytosol] + D-Gluconate [extracellular space] + H+ [extracellular space] | several | - | WP_069960554.1 | -
GLCDpp: Glucose dehydrogenase (ubiquinone-8 as acceptor) (periplasm) | Ubiquinone-8 [cytosol] + D-Glucose [periplasm] + H2O [periplasm] => Ubiquinol-8 [cytosol] + D-Gluconate [periplasm] + H+ [periplasm] | several | - | WP_069960554.1 or WP_069961169.1 | -
NADH5: NADH dehydrogenase (ubiquinone-8 ) | H+ + NADH + Ubiquinone-8 => NAD+ + Ubiquinol-8 | cytosol | - | WP_069962012.1 | -
QRr | H+ + NADPH + Ubiquinone => NADP+ + Ubiquinol | cytosol | - | WP_069961297.1 | -
TETDHpp2: Tetrathionate Dehydrogenase Demethylmenaquinol 8 periplasm | 2-Demethylmenaquinol 8 [cytosol] + Tetrathionate [periplasm] => 2-Demethylmenaquinone 8 [cytosol] + 2 H+ [periplasm] + 2 Thiosulfate [periplasm] | several | - | - | -
TSULDHpp2: Thiosulfate Dehydrogenase Demethylmenaquinol 8  periplasm | 2-Demethylmenaquinol 8 [cytosol] + 2 H+ [periplasm] + Thiosulfate [periplasm] => 2-Demethylmenaquinone 8 [cytosol] + 2 H+ [cytosol] + Hydrogen sulfide [periplasm] + Sulfite [periplasm] | several | - | - | -
TRDR: Thioredoxin reductase (NADPH) | H+ + NADPH + Oxidized thioredoxin => NADP+ + Reduced thioredoxin | cytosol | 1.8.1.9 | WP_069961923.1 | -